Heme O biosynthesis in Rathayibacter toxicus

Class: Porphyrin-containing compound metabolism. Proteins placed by automatic annotation (unreviewed entries).

Sub-pathway: heme O from protoheme
Step 1 of 1: heme o synthase (EC 2.5.1.141). Genes: ctaB (VT73_06740, A0A0C5BSP0)
  heme b + (2E,6E)-farnesyl diphosphate + H2O = Fe(II)-heme o + diphosphate [RHEA:28070]
